MapMan bin: Solute transport > channels > VIC superfamily > cation channel (DMI1)
Species: Populus trichocarpa
Database: MapMan bin assignment (PLAZA 5.0)
Identifier: 24.3.2.5
Parent bin: Solute transport > channels > VIC superfamily

Genes assigned to this bin (6):
- LOC18098313 (ion channel DMI1)
- LOC18104601 (ion channel CASTOR)
- LOC18111175 (ion channel DMI1)
- LOC7473445 (putative ion channel POLLUX-like 2)
- LOC7498043 (putative ion channel POLLUX-like 2)
- LOC7498107 (ion channel CASTOR)
